Protein lipoylation via exogenous pathway in Thamnidium elegans

Class: Protein modification. Proteins placed by automatic annotation (unreviewed entries).

Sub-pathway: protein N(6)-(lipoyl)lysine from lipoate
Step 1 of 2: lipoate--protein ligase (EC 6.3.1.20). Genes: INT48_004187 (A0A8H7VUT4)
  L-lysyl-[lipoyl-carrier protein] + (R)-lipoate + ATP = N(6)-[(R)-lipoyl]-L-lysyl-[lipoyl-carrier protein] + AMP + diphosphate + H(+) [RHEA:49288]
